Proteasomal Pup-dependent pathway in Streptomyces himalayensis subsp. aureolus

Class: Protein degradation. Proteins placed by automatic annotation (unreviewed entries).

Other members. Genes: prcA (H1V43_14480, A0A7W2D0L8), prcB (H1V43_14485, A0A7W2D0R0), pup (H1V43_14495, A0A7W2D0X5), pafA (H1V43_14465, A0A7W2HG44)
